Organism: Vigna angularis var. angularis. Proteins placed by automatic annotation (unreviewed entries).

Sub-pathway: D-glyceraldehyde 3-phosphate and glycerone phosphate from D-glucose
Step 1 of 4: hexokinase (EC 2.7.1.1). Genes: Vigan.01G031800 (VIGAN_01031800, A0A0S3QX11)
  a D-hexose + ATP = a D-hexose 6-phosphate + ADP + H(+) [RHEA:22740]
  D-fructose + ATP = D-fructose 6-phosphate + ADP + H(+) [RHEA:16125]
Step 2 of 4: glucose-6-phosphate isomerase (EC 5.3.1.9). Genes: Vigan.02G036700 (VIGAN_02036700, A0A0S3RB64), Vigan.02G111200 (VIGAN_02111200, A0A0S3RCJ1), Vigan.03G183500 (VIGAN_03183500, A0A0S3RMV3), Vigan.11G029100 (VIGAN_11029100, A0A0S3T7J7)
  alpha-D-glucose 6-phosphate = beta-D-fructose 6-phosphate [RHEA:11816]
Step 3 of 4: diphosphate--fructose-6-phosphate 1-phosphotransferase (EC 2.7.1.90). Genes: Vigan.01G544500 (VIGAN_01544500, A0A0S3R9R7), Vigan.05G088600 (VIGAN_05088600, A0A0S3S3U2)
  beta-D-fructose 6-phosphate + diphosphate = beta-D-fructose 1,6-bisphosphate + phosphate + H(+) [RHEA:13613]
Step 3 of 4: 6-phosphofructokinase (EC 2.7.1.11). Genes: Vigan.01G033700 (VIGAN_01033700, A0A0S3QX20), Vigan.01G249100 (VIGAN_01249100, A0A0S3R241), Vigan.01G538300 (VIGAN_01538300, A0A0S3R9F4), Vigan.02G104500 (VIGAN_02104500, A0A0S3RCE6), Vigan.07G026500 (VIGAN_07026500, A0A0S3SFR9), Vigan.07G026700 (VIGAN_07026700, A0A0S3SFX3), Vigan.08G125800 (VIGAN_08125800, A0A0S3SP90), Vigan.10G091600 (VIGAN_10091600, A0A0S3T2L4), Vigan.11G255700 (VIGAN_11255700, A0A0S3TDD1)
  beta-D-fructose 6-phosphate + ATP = beta-D-fructose 1,6-bisphosphate + ADP + H(+) [RHEA:16109]
Step 4 of 4: fructose-bisphosphate aldolase (EC 4.1.2.13). Genes: Vigan.02G011500 (VIGAN_02011500, A0A0S3RAL3), Vigan.03G015400 (VIGAN_03015400, A0A0S3RIX2), Vigan.03G132500 (VIGAN_03132500, A0A0S3RLV3), Vigan.04G341700 (VIGAN_04341700, A0A0S3RZ37), Vigan.06G228800 (VIGAN_06228800, A0A0S3SDU9), Vigan.08G037400 (VIGAN_08037400, A0A0S3SLY3), Vigan.08G283600 (VIGAN_08283600, A0A0S3ST39)
  beta-D-fructose 1,6-bisphosphate = D-glyceraldehyde 3-phosphate + dihydroxyacetone phosphate [RHEA:14729]

Sub-pathway: pyruvate from D-glyceraldehyde 3-phosphate
Step 3 of 5: phosphoglycerate mutase (2,3-diphosphoglycerate-dependent) (EC 5.4.2.11); phosphoglycerate mutase (2,3-diphosphoglycerate-independent) (EC 5.4.2.12). Genes: Vigan.04G109500 (VIGAN_04109500, A0A0S3RTD4)
  (2R)-2-phosphoglycerate = (2R)-3-phosphoglycerate [RHEA:15901]
Step 5 of 5: pyruvate kinase (EC 2.7.1.40). Genes: Vigan.01G256700 (VIGAN_01256700, A0A0S3R2Q7), Vigan.04G338800 (VIGAN_04338800, A0A0S3RZ17), Vigan.08G053200 (VIGAN_08053200, A0A0S3SM81), Vigan.08G086700 (VIGAN_08086700, A0A0S3SNF0), Vigan.08G118300 (VIGAN_08118300, A0A0S3SP49), Vigan.08G145700 (VIGAN_08145700, A0A0S3SPR7), Vigan.08G287700 (VIGAN_08287700, A0A0S3ST37), Vigan.08G319800 (VIGAN_08319800, A0A0S3SU49), Vigan.10G194900 (VIGAN_10194900, A0A0S3T585), Vigan.11G003400 (VIGAN_11003400, A0A0S3T6Q2), Vigan.11G111500 (VIGAN_11111500, A0A0S3T9V3), Vigan.11G162700 (VIGAN_11162700, A0A0S3TAE3)
  pyruvate + ATP = phosphoenolpyruvate + ADP + H(+) [RHEA:18157]

Not placed at a step:
Other members. Genes: Vigan.01G363900 (VIGAN_01363900, A0A0S3R583), Vigan.02G260200 (VIGAN_02260200, A0A0S3RGP4), Vigan.03G013300 (VIGAN_03013300, A0A0S3RJ87), Vigan.03G291400 (VIGAN_03291400, A0A0S3RQJ0), Vigan.04G340000 (VIGAN_04340000, A0A0S3RZ19), Vigan.06G246800 (VIGAN_06246800, A0A0S3SE98), Vigan.10G012700 (VIGAN_10012700, A0A0S3T0Q5), Vigan.10G226900 (VIGAN_10226900, A0A0S3T649), Vigan.11G199600 (VIGAN_11199600, A0A0S3TB82), Vigan.11G253700 (VIGAN_11253700, A0A0S3TCZ8)

Pathway: glycolysis (carbohydrate degradation) in Vigna angularis var. angularis.
